A KEGG organism pathway
Organism: Flavobacterium ammonificans (Prokaryotes > Bacteria > Bacteroidota > Flavobacterium)
Projected from a reference pathway through KEGG orthologs, so not all of it need apply to this organism.

## Reaction sequence 1 (genes listed for only part of it)
1. CO2 + D-Ribulose 1,5-bisphosphate => 3-Phospho-D-glycerate. Reaction R00024. No gene is listed for this step.
2. 3-Phospho-D-glycerate => 3-Phospho-D-glyceroyl phosphate. ATP + 3-Phospho-D-glycerate <=> ADP + 3-Phospho-D-glyceroyl phosphate (R01512, EC 2.7.2.3). Catalysed by phosphoglycerate kinase: pgk (SHINM13_05040).
3. 3-Phospho-D-glyceroyl phosphate => D-Glyceraldehyde 3-phosphate. D-Glyceraldehyde 3-phosphate + Orthophosphate + NAD+ <=> 3-Phospho-D-glyceroyl phosphate + NADH + H+ (R01061, EC 1.2.1.12). Catalysed by glyceraldehyde 3-phosphate dehydrogenase (phosphorylating): gapA2 (SHINM13_00140), gapA1 (SHINM13_11360), gapA3 (SHINM13_17880).
4. D-Glyceraldehyde 3-phosphate <=> Glycerone phosphate (R01015, EC 5.3.1.1). Catalysed by triosephosphate isomerase (TIM): tpiA (SHINM13_15480).
5. D-Glyceraldehyde 3-phosphate + Glycerone phosphate => D-Fructose 1,6-bisphosphate. D-Fructose 1,6-bisphosphate <=> Glycerone phosphate + D-Glyceraldehyde 3-phosphate (R01068, EC 4.1.2.13). Catalysed by fructose-bisphosphate aldolase, class II: fbaA (SHINM13_08870).
6. D-Fructose 1,6-bisphosphate => D-Fructose 6-phosphate. D-Fructose 1,6-bisphosphate + H2O <=> D-Fructose 6-phosphate + Orthophosphate (R00762, EC 3.1.3.11). Catalysed by fructose-1,6-bisphosphatase I: fbp (SHINM13_11680).
7. D-Fructose 6-phosphate + D-Glyceraldehyde 3-phosphate <=> D-Erythrose 4-phosphate + D-Xylulose 5-phosphate (R01067, EC 2.2.1.1). Catalysed by transketolase: tktA (SHINM13_19930), tktC (SHINM13_19940).
8. D-Erythrose 4-phosphate + Glycerone phosphate => Sedoheptulose 1,7-bisphosphate. Sedoheptulose 1,7-bisphosphate <=> Glycerone phosphate + D-Erythrose 4-phosphate (R01829, EC 4.1.2.13). Catalysed by fructose-bisphosphate aldolase, class II: fbaA.
9. From the product of step 7: D-Erythrose 4-phosphate + D-Fructose 6-phosphate => Sedoheptulose 7-phosphate + D-Glyceraldehyde 3-phosphate. Sedoheptulose 7-phosphate + D-Glyceraldehyde 3-phosphate <=> D-Erythrose 4-phosphate + D-Fructose 6-phosphate (R08575, EC 2.2.1.2). Catalysed by transaldolase: tal (SHINM13_17660).
10. From the product of step 8: Sedoheptulose 1,7-bisphosphate => Sedoheptulose 7-phosphate. Reaction R01845. No gene is listed for this step.
11. Sedoheptulose 7-phosphate + D-Glyceraldehyde 3-phosphate <=> D-Ribose 5-phosphate + D-Xylulose 5-phosphate (R01641, EC 2.2.1.1). Catalysed by transketolase: tktA, tktC.
12. D-Ribose 5-phosphate <=> D-Ribulose 5-phosphate (R01056, EC 5.3.1.6). Catalysed by ribose 5-phosphate isomerase B: rpiB (SHINM13_05730).
13. From the product of step 11: D-Xylulose 5-phosphate => D-Ribulose 5-phosphate. D-Ribulose 5-phosphate <=> D-Xylulose 5-phosphate (R01529, EC 5.1.3.1). Catalysed by ribulose-phosphate 3-epimerase: rpe (SHINM13_01060).
14. D-Ribulose 5-phosphate => D-Ribulose 1,5-bisphosphate. Reaction R01523. No gene is listed for this step.

## Further reactions
  Oxaloacetate => (S)-Malate. (S)-Malate + NAD+ <=> Oxaloacetate + NADH + H+ (R00342, EC 1.1.1.37). Catalysed by malate dehydrogenase: mdh (SHINM13_20570).
  Oxaloacetate => Phosphoenolpyruvate. ATP + Oxaloacetate <=> ADP + Phosphoenolpyruvate + CO2 (R00341, EC 4.1.1.49). Catalysed by phosphoenolpyruvate carboxykinase (ATP): pckA (SHINM13_16870).
  (S)-Malate <=> Pyruvate + CO2. (S)-Malate + NADP+ <=> Pyruvate + CO2 + NADPH + H+ (R00216, EC 1.1.1.40). Catalysed by malate dehydrogenase (oxaloacetate-decarboxylating)(NADP+): maeB (SHINM13_02270).

The pathway described above: Carbon fixation in photosynthetic organisms - Flavobacterium ammonificans
KEGG pathway fao00710
Class: Metabolism > Energy metabolism
